Target: A6I0W4
Organism: Rattus norvegicus (translated from human by orthology)
Identifier: A6I0W4

Regulation collected from pathway and interaction resources:
- Cd80 activates A6I0W4 [Baccin2019, CellChatDB, CellPhoneDB, HINT, IntAct, KEGG, Lit-BM-17, Wojtowicz2020, connectomeDB2020; PMID 24819296, 17629517, 18585785, 18173375, 31757674, 20587542, 21982860, 23417675, 35379805, 31000591]
- A0A8I6AM23 acts on A6I0W4 [PhosphoSite, REACH, Sparser; PMID 31305264, 31668929, 32377193, 32620165, 32802517, 33298250, 33312953, 34088360, 34315872]
- Prkaa1 (5'-AMP-activated protein kinase catalytic subunit alpha-1) acts on A6I0W4 [PhosphoSite, Sparser; PMID 30118680, 33879767, 32467592, 33114576, 33909988, 34088360]
- Cops5 activates A6I0W4 [BioGRID, HINT, SIGNOR; PMID 35114597, 31802034, 27866850]
- Cmtm6 activates A6I0W4 [HINT, IntAct, SIGNOR; PMID 28813410, 28813417]
- Gsk3b inhibits A6I0W4 [PhosphoSite, SIGNOR, Sparser; PMID 27572267, 33879767]
- A0A0G2K3W8 inhibits A6I0W4 [SIGNOR; PMID 29160310]
- A6JH03 activates A6I0W4 [PhosphoSite, REACH, SIGNOR; PMID 34315872]
- A6K4V7 acts on A6I0W4 [Cellinker; PMID 32589946]
- A6K9X8 activates A6I0W4 [SIGNOR; PMID 29438695]
- Arih1 inhibits A6I0W4 [SIGNOR; PMID 33879767]
- Cmtm4 activates A6I0W4 [SIGNOR; PMID 28813410]
- F7EYK0 activates A6I0W4 [SIGNOR; PMID 28978117]
- Gsk3a (Glycogen synthase kinase-3 alpha) inhibits A6I0W4 [PhosphoSite, SIGNOR, Sparser; PMID 33879767]
- Itch inhibits A6I0W4 [SIGNOR; PMID 35638972]
- Nek2l1 activates A6I0W4 [PhosphoSite, REACH, SIGNOR; PMID 34315872]
- Sigmar1 (Sigma non-opioid intracellular receptor 1) activates A6I0W4 [SIGNOR; PMID 29117944]
- Stt3a activates A6I0W4 [SIGNOR; PMID 29765039]
- Stt3b activates A6I0W4 [SIGNOR; PMID 29765039]
- Stub1 (E3 ubiquitin-protein ligase CHIP) inhibits A6I0W4 [SIGNOR; PMID 28813410]
- Signalling regulators without a cited paper, each activates A6I0W4: A6KS21 [KEGG]; Ido1, Ifng, Npm1 [Wang]
- A6HC66 induces transcription of A6I0W4 [KEGG, Pavlidis2021, SIGNOR; PMID 24778419, 27141364]
- A0A0G2JSI8 regulates transcription of A6I0W4 [HTRIdb; PMID 20610535]
- Foxa1 induces transcription of A6I0W4 [ExTRI, NTNU.Curated; PMID 24531377]
- Foxp3 induces transcription of A6I0W4 [SIGNOR; PMID 38339310]
- Irf1 induces transcription of A6I0W4 [ARACNe-GTEx, ExTRI, HOCOMOCO, JASPAR, NTNU.Curated, ReMap, DoRothEA confidence B; PMID 16413538]
- Kmt2c induces transcription of A6I0W4 [SIGNOR; PMID 30385408]
- Transcription factors without a cited paper, each regulates transcription of A6I0W4: Nfkb1 [ARACNe-GTEx, HOCOMOCO, KEGG, DoRothEA confidence B]
- Binding partners, no direction known: Fos [KEGG]; Nfatc1 [KEGG]; Setd2 [KEGG]